Pentose and glucuronate interconversions in Schlesneria paludicola DSM 18645
Subsystem of AGORA2 Schlesneria paludicola DSM 18645, a genome-scale metabolic model of Schlesneria paludicola DSM 18645, version 2.01. It holds 14 reactions and 18 genes.

1. 2,5-dioxopentanoate:NADP+ 5-oxidoreductase, EC 1.2.1.3, 1.2.1.26
   2,5-Dioxopentanoate + H2O + NADP+ <=> 2-Oxoglutarate + 2 H+ + NADPH  (cytosol)
   Genes: g.24393.CDS.821
   MetaNetX MNXR5727

2. arabinose-5-phosphate isomerase, EC 5.3.1.13
   D-ribulose 5-phosphate(2-) <=> D-Arabinose 5-phosphate  (cytosol)
   Genes: g.24393.CDS.6365
   MetaNetX MNXR300

3. L-arabinitol:NADP oxidoreductase, EC 1.1.1.21
   L-arabinitol + NADP+ <=> L-arabinose + H+ + NADPH  (cytosol)
   Genes: g.24393.CDS.5997
   MetaNetX MNXR757

4. L-arabinose isomerase, EC 5.3.1.4
   L-arabinose <=> L-Ribulose  (cytosol)
   Genes: g.24393.CDS.2984
   MetaNetX MNXR5440

5. D ribose aldose ketose isomerase
   D-ribose <=> D-ribulose  (cytosol)
   Genes: g.24393.CDS.510
   MetaNetX MNXR71594

6. Mannonate oxidoreductase, EC 1.1.1.57
   D-Mannonate + NAD+ <=> D-Fructuronate + H+ + NADH  (cytosol)
   Genes: g.24393.CDS.8267
   MetaNetX MNXR3421

7. D-mannonate hydrolyase, EC 4.2.1.8
   D-Mannonate => 2-Dehydro-3-deoxy-D-gluconate + H2O  (cytosol)
   Genes: g.24393.CDS.2728
   MetaNetX MNXR3617

8. 2-dehydro-3-deoxygluconokinase, EC 2.7.1.178, 2.7.1.45
   2-Dehydro-3-deoxy-D-gluconate + ATP => 2-Dehydro-3-deoxy-D-gluconate 6-phosphate + ADP + H+  (cytosol)
   Genes: 1123242.3.peg.1597 or 1123242.3.peg.3127

9. L-ribulose-5-phosphate 3-epimerase, EC 5.1.3.22, 5.-.-.-
   L-Ribulose 5-phosphate <=> L-Xylulose 5-phosphate  (cytosol)
   Genes: 1123242.3.7034_38.peg
   MetaNetX MNXR5347

10. Rhamnulokinase, EC 2.7.1.5
   ATP + L-xylulose <=> ADP + H+ + L-Xylulose 1-phosphate  (cytosol)
   Genes: g.24393.CDS.3300
   MetaNetX MNXR73818

11. Rhamnulose-1-phosphate aldolase (xylulose-1-phosphate), EC 4.1.2.19
   L-Xylulose 1-phosphate => Dihydroxyacetone phosphate + glycolaldehyde  (cytosol)
   Genes: g.24393.CDS.939 or g.24393.CDS.3713
   MetaNetX MNXR55400

12. UDPglucoseNAD+ oxidoreductase, EC 1.1.1.22
   H2O + 2 NAD+ + UDPglucose <=> 3 H+ + 2 NADH + UDP-D-glucuronate  (cytosol)
   Genes: g.24393.CDS.7454 or g.24393.CDS.1580
   MetaNetX MNXR70030

13. xylose isomerase, EC 5.3.1.5
   aldehydo-D-xylose <=> D-xylulose  (cytosol)
   Genes: g.24393.CDS.8509 or g.24393.CDS.2350
   MetaNetX MNXR93714

14. D-Xylonate hydro-lyase, EC 4.2.1.82
   D-Xylonate => 2-Dehydro-3-deoxy-D-xylonate + H2O  (cytosol)
   Genes: g.24393.CDS.7093 or g.24393.CDS.7093
   MetaNetX MNXR8578